Galactose metabolism in Streptomyces palmae

Class: Carbohydrate metabolism. Proteins placed by automatic annotation (unreviewed entries).

Member: galactokinase (EC 2.7.1.6). Genes: galK (E4099_06885, A0A4Z0HAH8)
  alpha-D-galactose + ATP = alpha-D-galactose 1-phosphate + ADP + H(+) [RHEA:13553]
Member: UDP-glucose--hexose-1-phosphate uridylyltransferase (EC 2.7.7.12). Genes: galT (E4099_06875, A0A4Z0HD38)
  alpha-D-galactose 1-phosphate + UDP-alpha-D-glucose = alpha-D-glucose 1-phosphate + UDP-alpha-D-galactose [RHEA:13989]
Member: UDP-glucose 4-epimerase (EC 5.1.3.2). Genes: galE (E4099_24325, A0A4Z0GJM1), galE (E4099_06880, A0A4Z0HDU0)
  UDP-alpha-D-glucose = UDP-alpha-D-galactose [RHEA:22168]
